Organism: Leucobacter komagatae. Proteins placed by automatic annotation (unreviewed entries).

Sub-pathway: L-serine from 3-phospho-D-glycerate
Step 1 of 3: phosphoglycerate dehydrogenase (EC 1.1.1.95); 2-oxoglutarate reductase (EC 1.1.1.399). Genes: SD72_00165 (A0A0D0H901), FB468_1190 (A0A542Y527)
  (2R)-3-phosphoglycerate + NAD(+) = 3-phosphooxypyruvate + NADH + H(+) [RHEA:12641]
  (R)-2-hydroxyglutarate + NAD(+) = 2-oxoglutarate + NADH + H(+) [RHEA:49612]
Step 2 of 3: phosphoserine transaminase (EC 2.6.1.52). Genes: SD72_08695 (A0A0D0H5S5), FB468_1343 (A0A542Y5I6), FB468_1639 (A0A542Y696)
  O-phospho-L-serine + 2-oxoglutarate = 3-phosphooxypyruvate + L-glutamate [RHEA:14329]
  4-(phosphooxy)-L-threonine + 2-oxoglutarate = (R)-3-hydroxy-2-oxo-4-phosphooxybutanoate + L-glutamate [RHEA:16573]
Step 3 of 3: phosphoserine phosphatase (EC 3.1.3.3). Genes: SD72_02015 (A0A0D0IRD2)
  O-phospho-L-serine + H2O = L-serine + phosphate [RHEA:21208]
  O-phospho-D-serine + H2O = D-serine + phosphate [RHEA:24873]
Step 3 of 3: phosphoserine phosphatase (EC 3.1.3.3). Genes: FB468_0433 (A0A542Y2Y1)
  O-phospho-D-serine + H2O = D-serine + phosphate [RHEA:24873]
  O-phospho-L-serine + H2O = L-serine + phosphate [RHEA:21208]

Pathway: L-serine biosynthesis (amino-acid biosynthesis) in Leucobacter komagatae.
